MapMan bin: Cell wall organisation > hemicellulose > arabinogalactan > modification
Species: Solanum tuberosum
Database: MapMan bin assignment (PLAZA 5.0)
Identifier: 21.2.5.2
Parent bin: Cell wall organisation > hemicellulose > arabinogalactan
Child terms with annotated genes: Cell wall organisation > hemicellulose > arabinogalactan > modification > beta-1,3-galactosidase (GH43) (3)

Cell wall organisation > hemicellulose > arabinogalactan > modification > beta-1,3-galactosidase (GH43) (3):
LOC102597099, LOC102595314, LOC102593325
